Organism: Circaetus pectoralis. Proteins placed by automatic annotation (unreviewed entries).

Other members. Genes: Cyp17a1 (CIRPEC_R05175, A0A7L4A3N6)

Pathway: steroid biosynthesis (lipid metabolism) in Circaetus pectoralis.
